Organism: Fragaria vesca
Source: PlantRegMap
Method: promoter motif matches that lie in conserved elements or pass the FunTFBS conservation filter

Targets with a functional binding site (FunTFBS) (21):
gene02695-v1.0-hybrid, gene17100-v1.0-hybrid, gene01453-v1.0-hybrid, gene27092-v1.0-hybrid, gene16675-v1.0-hybrid, gene14613-v1.0-hybrid, gene32050-v1.0-hybrid, gene13560-v1.0-hybrid, gene27543-v1.0-hybrid, gene30036-v1.0-hybrid, gene19819-v1.0-hybrid, gene00777-v1.0-hybrid, gene17740-v1.0-hybrid, gene20747-v1.0-hybrid, gene32408-v1.0-hybrid, gene28741-v1.0-hybrid, gene10283-v1.0-hybrid, gene01986-v1.0-hybrid, gene29687-v1.0-hybrid, gene06806-v1.0-hybrid, gene05496-v1.0-hybrid

Targets with a motif in a conserved element (60):
gene22711-v1.0-hybrid, gene03724-v1.0-hybrid, gene29717-v1.0-hybrid, gene21159-v1.0-hybrid, gene23965-v1.0-hybrid, gene23887-v1.0-hybrid, gene20141-v1.0-hybrid, gene10934-v1.0-hybrid, gene26189-v1.0-hybrid, gene18280-v1.0-hybrid, gene13063-v1.0-hybrid, gene27813-v1.0-hybrid, gene18299-v1.0-hybrid, gene09843-v1.0-hybrid, gene08309-v1.0-hybrid, gene06020-v1.0-hybrid, gene13273-v1.0-hybrid, gene16869-v1.0-hybrid, gene02556-v1.0-hybrid, gene21355-v1.0-hybrid, gene13324-v1.0-hybrid, gene19889-v1.0-hybrid, gene30356-v1.0-hybrid, gene34450-v1.0-hybrid, gene18414-v1.0-hybrid,
gene08485-v1.0-hybrid, gene19623-v1.0-hybrid, gene06823-v1.0-hybrid, gene14581-v1.0-hybrid, gene13125-v1.0-hybrid, gene22628-v1.0-hybrid, gene19785-v1.0-hybrid, gene30317-v1.0-hybrid, gene13789-v1.0-hybrid, gene26997-v1.0-hybrid, gene20095-v1.0-hybrid, gene26825-v1.0-hybrid, gene08525-v1.0-hybrid, gene26806-v1.0-hybrid, gene15243-v1.0-hybrid, gene05922-v1.0-hybrid, gene08642-v1.0-hybrid, gene10248-v1.0-hybrid, gene09337-v1.0-hybrid, gene19872-v1.0-hybrid, gene00192-v1.0-hybrid, gene02552-v1.0-hybrid, gene21356-v1.0-hybrid, gene27814-v1.0-hybrid, gene10247-v1.0-hybrid,
gene18415-v1.0-hybrid, gene29195-v1.0-hybrid, gene04312-v1.0-hybrid, gene30530-v1.0-hybrid, gene06464-v1.0-hybrid, gene26730-v1.0-hybrid, gene15912-v1.0-hybrid, gene06465-v1.0-hybrid, gene17802-v1.0-hybrid, gene03706-v1.0-hybrid

Regulon: gene08793-v1.0-hybrid targets
